Ribosome 30S subunit in Candidatus Azoamicus ciliaticola

Genome GCF_902860225.1 (Gammaproteobacteria); 20 of 21 orthologous groups present.

- RpsA, Ribosomal protein S1 (COG0539): ESZ_RS00835 (WP_176604905.1, 557 aa)
- RpsB, Ribosomal protein S2 (COG0052): ESZ_RS01335 (WP_176604988.1, 227 aa)
- RpsD, Ribosomal protein S4 or related protein (COG0522): ESZ_RS00750 (WP_176604896.1, 212 aa)
- RpsE, Ribosomal protein S5 (COG0098): ESZ_RS00635 (WP_176604876.1, 172 aa)
- RpsF, Ribosomal protein S6 (COG0360): ESZ_RS00110 (WP_176604780.1, 116 aa)
- RpsG, Ribosomal protein S7 (COG0049): ESZ_RS00535 (WP_176604856.1, 165 aa)
- RpsH, Ribosomal protein S8 (COG0096): ESZ_RS00620 (WP_176604873.1, 133 aa)
- RpsI, Ribosomal protein S9 (COG0103): ESZ_RS00675 (WP_176604883.1, 132 aa)
- RpsJ, Ribosomal protein S10 (COG0051): ESZ_RS00545 (WP_176604858.1, 105 aa)
- RpsK, Ribosomal protein S11 (COG0100): ESZ_RS00745 (WP_176604895.1, 130 aa)
- RpsL, Ribosomal protein S12 (COG0048): ESZ_RS00530 (WP_176605062.1, 126 aa)
- RpsM, Ribosomal protein S13 (COG0099): ESZ_RS00740 (WP_176604894.1, 116 aa)
- RpsN, Ribosomal protein S14 (COG0199): ESZ_RS00615 (WP_176604872.1, 101 aa)
- RpsO, Ribosomal protein S15P/S13E (COG0184): ESZ_RS00945 (WP_176604921.1, 90 aa)
- RpsP, Ribosomal protein S16 (COG0228): ESZ_RS00060 (WP_176604771.1, 81 aa)
- RpsQ, Ribosomal protein S17 (COG0186): ESZ_RS00595 (WP_176604868.1, 91 aa)
- RpsR, Ribosomal protein S18 (COG0238): ESZ_RS00105 (WP_176604779.1, 68 aa)
- RpsS, Ribosomal protein S19 (COG0185): ESZ_RS00570 (WP_176604863.1, 101 aa)
- RpsT, Ribosomal protein S20 (COG0268): ESZ_RS01065 (WP_176604937.1, 88 aa)
- RpsU, Ribosomal protein S21 (COG0828): ESZ_RS00010 (WP_176604764.1, 77 aa)
Not found in this genome: RpsC (COG0092)
